EMBL GEMs Hyphomonas polymorpha PS728: Glycine, serine, alanine, and threonine metabolism
Organism: Hyphomonas polymorpha PS728
3 reactions and 3 genes.
The model file names no subsystems; reactions are grouped by the subsystem or pathway that their identifiers have in BiGG, VMH, KEGG or MetaCyc, so a group may be only a fragment of its pathway.

reaction | equation | compartment | EC | gene rule | PMID
HSDx | L-Homoserine + NAD+ <-> L-Aspartate 4-semialdehyde + H+ + NADH | cytosol | 1.1.1.3 | WP_035600849.1 | -
L-allo-Threonine Aldolase | L-Allo-threonine -> Acetaldehyde + Glycine | cytosol | 4.1.2.5 | WP_035593877.1 or WP_051612589.1 | -
Threonine aldolase | L-Threonine -> Acetaldehyde + Glycine | cytosol | 4.1.2.5 | WP_035593877.1 or WP_051612589.1 | -